Organism: Mycoplasmoides gallisepticum S6. Proteins placed by automatic annotation (unreviewed entries).

Sub-pathway: AMP from ADP
Step 1 of 1: adenylate kinase (EC 2.7.4.3). Genes: adk (GCW_00380, A0A0F6CJX4)
  AMP + ATP = 2 ADP [RHEA:12973]

Sub-pathway: AMP from adenine
Step 1 of 1: adenine phosphoribosyltransferase (EC 2.4.2.7). Genes: apt (GCW_01090, A0A0F6CK78)
  AMP + diphosphate = 5-phospho-alpha-D-ribose 1-diphosphate + adenine [RHEA:16609]

Pathway: AMP biosynthesis via salvage pathway (purine metabolism) in Mycoplasmoides gallisepticum S6.
